One subsystem of AGORA2 Gracilibacillus timonensis CSUR P2481, a genome-scale metabolic model of Gracilibacillus timonensis CSUR P2481, version 2.01: 11 reactions and 25 genes.
Reactions are grouped by the subsystem they have in other AGORA2 strains.

reaction | equation | compartment | EC | gene rule | PMID
ATP synthase (four protons for one ATP) | ADP [cytoplasm] + 4 proton [extracellular] + hydrogenphosphate [cytoplasm] <-> ATP [cytoplasm] + Water [cytoplasm] + 3 proton [cytoplasm] | several | 3.6.3.14 | (BN6556_RS05275 and BN6556_RS05295 and BN6556_RS05280 and BN6556_RS05290 and BN6556_RS05285 and BN6556_RS05315) or BN6556_RS05300 or BN6556_RS05310 or BN6556_RS05305 | -
Fe2 NAD oxidoreductase | 2 Fe2+ + proton + Nicotinamide adenine dinucleotide <-> 2 Fe3+ + Nicotinamide adenine dinucleotide - reduced | cytoplasm | - | - | -
hydrogenase (ubiquinone-8: 2 protons) | Hydrogen [cytoplasm] + 2 proton [cytoplasm] + Ubiquinone-8 [cytoplasm] -> 2 proton [extracellular] + Ubiquinol-8 [cytoplasm] | several | 1.12.99.6 | BN6556_RS11715 | -
NADH dehydrogenase (menaquinone-8 & 0 protons) | proton + Menaquinone 8 + Nicotinamide adenine dinucleotide - reduced -> Menaquinol 8 + Nicotinamide adenine dinucleotide | cytoplasm | 1.6.5.3 | BN6556_RS18020 or BN6556_RS13260 or BN6556_RS13990 or BN6556_RS18485 | -
NADH dehydrogenase (ubiquinone-8 ) | proton + Nicotinamide adenine dinucleotide - reduced + Ubiquinone-8 -> Nicotinamide adenine dinucleotide + Ubiquinol-8 | cytoplasm | 1.6.5.3 | BN6556_RS18485 or BN6556_RS13990 or BN6556_RS18020 or BN6556_RS13260 or BN6556_RS11795 or BN6556_RS01950 or BN6556_RS09360 | -
NADH dehydrogenase (demethylmenaquinone-8 & 0 protons) | 2-Demethylmenaquinone 8 + proton + Nicotinamide adenine dinucleotide - reduced -> 2-Demethylmenaquinol 8 + Nicotinamide adenine dinucleotide | cytoplasm | 1.6.5.3 | BN6556_RS18485 or BN6556_RS18020 or BN6556_RS13260 or BN6556_RS13990 | -
polyphosphate kinase | ATP + Diphosphate -> ADP + triphosphate(5-) | cytoplasm | - | BN6556_RS00690 | -
polyphosphate kinase | ATP + hydrogenphosphate <-> ADP + Diphosphate | cytoplasm | - | BN6556_RS00690 | -
cytochrome-c oxidase (2 protons) | 2 Ferrocytochrome C + 2 proton + 0.5 O2 -> 2 Ferricytochrome c + Water | cytoplasm | 1.9.3.1 | BN6556_RS14605 or BN6556_RS14610 or BN6556_RS14620 or BN6556_RS14615 | -
Cytochrome-c reductase (menaquinol 7: 3 protons) | 2 Ferricytochrome c [cytoplasm] + proton [cytoplasm] + Menaquinol 7 [cytoplasm] <-> 2 Ferrocytochrome C [cytoplasm] + 3 proton [extracellular] + Menaquinone 7 [cytoplasm] | several | 1.10.2.2 | BN6556_RS15835 and BN6556_RS15830 and BN6556_RS15840 | -
cytochrome-c oxidase (H+/e- = 2) | 2 Ferrocytochrome C [cytoplasm] + 6 proton [cytoplasm] + 0.5 O2 [cytoplasm] -> 2 Ferricytochrome c [cytoplasm] + Water [cytoplasm] + 4 proton [extracellular] | several | 1.9.3.1 | BN6556_RS14615 and BN6556_RS14610 and BN6556_RS14605 | -

Genes: BN6556_RS05275, BN6556_RS05295, BN6556_RS05280, BN6556_RS05290, BN6556_RS05285, BN6556_RS05315, BN6556_RS05300, BN6556_RS05310, BN6556_RS05305, BN6556_RS14605, BN6556_RS14610, BN6556_RS14620, BN6556_RS14615, BN6556_RS15835, BN6556_RS15830, BN6556_RS15840, BN6556_RS11715, BN6556_RS18020, BN6556_RS13260, BN6556_RS13990, BN6556_RS18485, BN6556_RS11795, BN6556_RS01950, BN6556_RS09360, BN6556_RS00690

Subsystem: Respiration